Organism: Methylibium petroleiphilum PM1. Proteins placed by automatic annotation (unreviewed entries).

Member: cytochrome-c oxidase (EC 7.1.1.9). Genes: Mpe_A2478 (A2SIP4), Mpe_A3180 (A2SKP4)
  4 Fe(II)-[cytochrome c] + O2 + 8 H(+)(in) = 4 Fe(III)-[cytochrome c] + 2 H2O + 4 H(+)(out) [RHEA:11436]
Other members. Genes: Mpe_A2475 (A2SIP1)

Pathway: oxidative phosphorylation (energy metabolism) in Methylibium petroleiphilum PM1.
